A KEGG organism pathway
Organism: Lentilactobacillus terminaliae (Prokaryotes > Bacteria > Bacilli > Lentilactobacillus)
Projected from a reference pathway through KEGG orthologs, so not all of it need apply to this organism.
Only part of this genome's gene assignments is listed here.

[Reactions]
* Propanoyl phosphate <=> Propanoyl-CoA. Propanoyl-CoA + Orthophosphate <=> Propanoyl phosphate + CoA (R00921, EC 2.3.1.8). Catalysed by phosphate acetyltransferase: pta (O0236_004160).
* Enzyme N6-(dihydrolipoyl)lysine => Enzyme N6-(lipoyl)lysine. Enzyme N6-(dihydrolipoyl)lysine + NAD+ <=> Enzyme N6-(lipoyl)lysine + NADH + H+ (R07618, EC 1.8.1.4). Catalysed by dihydrolipoyl dehydrogenase: lpdA (O0236_007840).
* Acetyl-CoA => Malonyl-CoA. ATP + Acetyl-CoA + HCO3- <=> ADP + Orthophosphate + Malonyl-CoA (R00742, EC 6.4.1.2). Catalysed by acetyl-CoA carboxylase biotin carboxyl carrier protein: accB (O0236_002940).
* (S)-Lactaldehyde <=> Methylglyoxal. (S)-Lactaldehyde + NADP+ <=> Methylglyoxal + NADPH + H+ (R02260, EC 1.1.1.283). Catalysed by methylglyoxal/glyoxal reductase: O0236_000940.

The pathway described above: Propanoate metabolism - Lentilactobacillus terminaliae
KEGG pathway ltm00640
Class: Metabolism > Carbohydrate metabolism
